Glycolysis/gluconeogenesis in Streptococcus salivarius ERR2221359
Subsystem of AGORA2 Streptococcus salivarius ERR2221359, a genome-scale metabolic model of Streptococcus salivarius ERR2221359, version 2.01. It holds 28 reactions and 29 genes.

1. 6-phospho-beta-glucosidase (6PHBG), EC 3.2.1.86
   Water + Salicin 6-phosphate → 2-(Hydroxymethyl)phenol + D-Glucose 6-phosphate  (cytosol)
   Genes: ERR2221359.contigs.RAST.CDS.789 or ERR2221359.contigs.RAST.CDS.345 or ERR2221359.contigs.RAST.CDS.780
   MetaNetX MNXR68225

2. alpha-D-Glucose 6-phosphate ketol-isomerase (G6PI), EC 5.3.1.9
   D-Glucose 6-phosphate ⇌ beta-D-glucose 6-phosphate  (cytosol)
   Genes: ERR2221359.contigs.RAST.CDS.459
   MetaNetX MNXR69084

3. beta-D-Glucose 6-phosphate ketol-isomerase (G6PI3), EC 5.3.1.9
   beta-D-glucose 6-phosphate ⇌ D-Fructose 6-phosphate  (cytosol)
   Genes: ERR2221359.contigs.RAST.CDS.459
   MetaNetX MNXR82946

4. Phosphofructokinase (PFK), EC 2.7.1.11
   ATP + D-Fructose 6-phosphate → ADP + D-Fructose 1,6-bisphosphate + proton  (cytosol)
   Genes: ERR2221359.contigs.RAST.CDS.1362
   MetaNetX MNXR102507

5. Fructose-Bisphosphate Aldolase (FBA), EC 4.1.2.13
   D-Fructose 1,6-bisphosphate ⇌ Dihydroxyacetone phosphate + Glyceraldehyde 3-phosphate  (cytosol)
   Genes: ERR2221359.contigs.RAST.CDS.1264
   Rhea 14732; KEGG R01068; MetaNetX MNXR99459

6. Triose-Phosphate Isomerase (TPI), EC 5.3.1.1
   Dihydroxyacetone phosphate ⇌ Glyceraldehyde 3-phosphate  (cytosol)
   Genes: ERR2221359.contigs.RAST.CDS.367
   KEGG R01015; MetaNetX MNXR104918

7. glyceraldehyde-3-phosphate dehydrogenase (NADP+) irreversible (D_GLY3PRi)
   Glyceraldehyde 3-phosphate + Water + Nicotinamide adenine dinucleotide phosphate → 3-Phospho-D-glycerate + 2 proton + Nicotinamide adenine dinucleotide phosphate - reduced  (cytosol)
   Genes: ERR2221359.contigs.RAST.CDS.1445

8. Phosphoglycerate Kinase (PGK), EC 2.7.2.3
   3-Phospho-D-glycerate + ATP ⇌ 3-Phospho-D-glyceroyl phosphate + ADP  (cytosol)
   Genes: ERR2221359.contigs.RAST.CDS.281
   Rhea 14804; KEGG R01512; MetaNetX MNXR102538

9. Glyceraldehyde-3-Phosphate Dehydrogenase (GAPD), EC 1.2.1.12, 1.2.1.59
   Glyceraldehyde 3-phosphate + Nicotinamide adenine dinucleotide + hydrogenphosphate ⇌ 3-Phospho-D-glyceroyl phosphate + proton + Nicotinamide adenine dinucleotide - reduced  (cytosol)
   Genes: ERR2221359.contigs.RAST.CDS.283
   Rhea 10303; KEGG R01061; MetaNetX MNXR100040

10. Phosphoglycerate Mutase (PGM), EC 5.4.2.1, 5.4.2.11, 5.4.2.12
   D-Glycerate 2-phosphate ⇌ 3-Phospho-D-glycerate  (cytosol)
   Genes: ERR2221359.contigs.RAST.CDS.1369
   Rhea 15904; KEGG R01518; MetaNetX MNXR102547

11. Glucose-6-Phosphate Isomerase (PGI), EC 5.3.1.9
   D-Glucose 6-phosphate ⇌ D-Fructose 6-phosphate  (cytosol)
   Genes: ERR2221359.contigs.RAST.CDS.459
   MetaNetX MNXR102535

12. Phosphoglucomutase (PGMT), EC 5.4.2.2, 5.4.2.5, 5.4.2.8
   D-Glucose 1-phosphate ⇌ D-Glucose 6-phosphate  (cytosol)
   Genes: ERR2221359.contigs.RAST.CDS.518
   KEGG R08639; MetaNetX MNXR102548

13. Salicin 6 phosphate glucohydrolase (6PHBG2), EC 3.2.1.86
   Water + Salicin 6-phosphate → 2-(Hydroxymethyl)phenol + beta-D-glucose 6-phosphate  (cytosol)
   Genes: ERR2221359.contigs.RAST.CDS.345 or ERR2221359.contigs.RAST.CDS.780 or ERR2221359.contigs.RAST.CDS.789
   MetaNetX MNXR54928

14. Arbutin 6-phosphate glucohydrolase (AB6PGH), EC 3.2.1.86
   Arbutin 6-phosphate + Water → D-Glucose 6-phosphate + Hydroquinone  (cytosol)
   Genes: ERR2221359.contigs.RAST.CDS.780 or ERR2221359.contigs.RAST.CDS.345 or ERR2221359.contigs.RAST.CDS.789
   MetaNetX MNXR80352

15. Arbutin 6-phosphate glucohydrolase (AB6PGH2), EC 3.2.1.86
   Arbutin 6-phosphate + Water → beta-D-glucose 6-phosphate + Hydroquinone  (cytosol)
   Genes: ERR2221359.contigs.RAST.CDS.345 or ERR2221359.contigs.RAST.CDS.780 or ERR2221359.contigs.RAST.CDS.789
   MetaNetX MNXR79708

16. Acetyl Coenzyme A Synthetase (ACS), EC 6.2.1.1
   Acetate + ATP + Coenzyme A → Acetyl-CoA + AMP + Diphosphate  (cytosol)
   Rhea 23179; KEGG R00235; MetaNetX MNXR95413

17. pyruvate dehydrogenase (dihydrolipoamide) reversible (PDHbr), EC 2.3.1.12
   S-Acetyldihydrolipoamide + Coenzyme A ⇌ Acetyl-CoA + dihydrolipoamide  (cytosol)
   Genes: ERR2221359.contigs.RAST.CDS.1530 or ERR2221359.contigs.RAST.CDS.360
   MetaNetX MNXR55828

18. pyruvate dehydrogenase (dihydrolipoamide dehydrogenase) (PDHc), EC 1.8.1.4
   dihydrolipoamide + Nicotinamide adenine dinucleotide → proton + lipoamide + Nicotinamide adenine dinucleotide - reduced  (cytosol)
   Genes: ERR2221359.contigs.RAST.CDS.1533 or ERR2221359.contigs.RAST.CDS.361 or ERR2221359.contigs.RAST.CDS.1671
   MetaNetX MNXR55548

19. alcohol dehydrogenase (ethanol) (ALCD2x), EC 1.1.1.1, 1.1.1.71
   Ethanol + Nicotinamide adenine dinucleotide ⇌ Acetaldehyde + proton + Nicotinamide adenine dinucleotide - reduced  (cytosol)
   Genes: ERR2221359.contigs.RAST.CDS.949 or ERR2221359.contigs.RAST.CDS.469 or ERR2221359.contigs.RAST.CDS.1289
   Rhea 25293; KEGG R00754; MetaNetX MNXR95725

20. 6-phospho-beta-glucosidase (BGLA1), EC 3.2.1.86
   6-Phospho-beta-D-glucosyl-(1,4)-D-glucose + Water → D-Glucose 6-phosphate + D-glucose  (cytosol)
   Genes: ERR2221359.contigs.RAST.CDS.789 or ERR2221359.contigs.RAST.CDS.780 or ERR2221359.contigs.RAST.CDS.345
   MetaNetX MNXR93692

21. Hexokinase (D-Glucose:ATP) (HEX1), EC 2.7.1.1, 2.7.1.2
   ATP + D-glucose → ADP + D-Glucose 6-phosphate + proton  (cytosol)
   Genes: ERR2221359.contigs.RAST.CDS.220
   Rhea 17828; KEGG R00299; MetaNetX MNXR100612

22. Enolase (ENO), EC 4.2.1.11
   D-Glycerate 2-phosphate ⇌ Water + Phosphoenolpyruvate  (cytosol)
   Genes: ERR2221359.contigs.RAST.CDS.1595
   Rhea 10167; KEGG R00658; MetaNetX MNXR97932

23. Pyruvate Kinase (PYK), EC 2.7.1.40
   ADP + proton + Phosphoenolpyruvate → ATP + Pyruvate  (cytosol)
   Genes: ERR2221359.contigs.RAST.CDS.1361
   Rhea 18160; KEGG R00200; MetaNetX MNXR103371

24. L-Lactate Dehydrogenase (LDH_L), EC 1.1.1.27
   L-lactate + Nicotinamide adenine dinucleotide ⇌ proton + Nicotinamide adenine dinucleotide - reduced + Pyruvate  (cytosol)
   Genes: ERR2221359.contigs.RAST.CDS.1585 or ERR2221359.contigs.RAST.CDS.549
   Rhea 23447; KEGG R00703; MetaNetX MNXR101040

25. fructose-1-phosphate kinase (FRUK), EC 2.7.1.56
   ATP + D-Fructose 1-phosphate → ADP + D-Fructose 1,6-bisphosphate + proton  (cytosol)
   Genes: (ERR2221359.contigs.RAST.CDS.1183 or ERR2221359.contigs.RAST.CDS.599) and unknown gene
   MetaNetX MNXR2301

26. glucose-1-phosphate adenylyltransferase (GLGC), EC 2.7.7.27
   ATP + D-Glucose 1-phosphate + proton → ADP alpha-D-glucoside(2-) + Diphosphate  (cytosol)
   Genes: ERR2221359.contigs.RAST.CDS.1843 and ERR2221359.contigs.RAST.CDS.1842
   MetaNetX MNXR33815

27. ATPD-glucose 6-phosphotransferase (HEXb), EC 2.7.1.1
   ATP + beta D-glucose → ADP + beta-D-glucose 6-phosphate + proton  (cytosol)
   Genes: ERR2221359.contigs.RAST.CDS.220
   MetaNetX MNXR5673

28. Phosphofructokinase (PFK_2), EC 2.7.1.11
   ATP + D-Tagatose 6-phosphate → ADP + proton + D-Tagatose 1,6-biphosphate  (cytosol)
   Genes: ((ERR2221359.contigs.RAST.CDS.599 or ERR2221359.contigs.RAST.CDS.1183) and unknown gene) or ERR2221359.contigs.RAST.CDS.1362
   MetaNetX MNXR4173